PpGpp biosynthesis in Peptacetobacter hominis

Class: Purine metabolism. Proteins placed by automatic annotation (unreviewed entries).

Sub-pathway: ppGpp from GTP
Step 1 of 2: GTP diphosphokinase (EC 2.7.6.5). Genes: EXD82_00215 (A0A544QY72)
  GTP + ATP = guanosine 3'-diphosphate 5'-triphosphate + AMP [RHEA:22088]

Not placed at a step:
Other members. Genes: EXD82_09800 (A0A544QT25), EXD82_03765 (A0A544QWH2)
